Glycolysis in Corynebacterium tapiri

Class: Carbohydrate degradation. Proteins placed by automatic annotation (unreviewed entries).

Sub-pathway: D-glyceraldehyde 3-phosphate and glycerone phosphate from D-glucose
Step 2 of 4: glucose-6-phosphate isomerase (EC 5.3.1.9). Genes: pgi (FHE74_00185, A0A5C4U722)
  alpha-D-glucose 6-phosphate = beta-D-fructose 6-phosphate [RHEA:11816]
Step 3 of 4: 6-phosphofructokinase (EC 2.7.1.11). Genes: pfkA (FHE74_01675, A0A5C4U791)
  beta-D-fructose 6-phosphate + ATP = beta-D-fructose 1,6-bisphosphate + ADP + H(+) [RHEA:16109]
Step 4 of 4: fructose-bisphosphate aldolase (EC 4.1.2.13). Genes: fbaA (FHE74_09075, A0A5C4U223)
  beta-D-fructose 1,6-bisphosphate = D-glyceraldehyde 3-phosphate + dihydroxyacetone phosphate [RHEA:14729]

Sub-pathway: D-glyceraldehyde 3-phosphate from glycerone phosphate
Step 1 of 1: triose-phosphate isomerase (EC 5.3.1.1). Genes: tpiA (FHE74_05585, A0A5C4U4I4)
  D-glyceraldehyde 3-phosphate = dihydroxyacetone phosphate [RHEA:18585]

Sub-pathway: pyruvate from D-glyceraldehyde 3-phosphate
Step 2 of 5: phosphoglycerate kinase (EC 2.7.2.3). Genes: pgk (FHE74_05580, A0A5C4U380)
  (2R)-3-phosphoglycerate + ATP = (2R)-3-phospho-glyceroyl phosphate + ADP [RHEA:14801]
Step 3 of 5: phosphoglycerate mutase (2,3-diphosphoglycerate-dependent) (EC 5.4.2.11); phosphoglycerate mutase (2,3-diphosphoglycerate-independent) (EC 5.4.2.12). Genes: gpmA (FHE74_06470, A0A5C4U4M9)
  (2R)-2-phosphoglycerate = (2R)-3-phosphoglycerate [RHEA:15901]
Step 4 of 5: phosphopyruvate hydratase (EC 4.2.1.11). Genes: eno (FHE74_00600, A0A5C4U6F9)
  (2R)-2-phosphoglycerate = phosphoenolpyruvate + H2O [RHEA:10164]
Step 5 of 5: pyruvate kinase (EC 2.7.1.40). Genes: pyk (FHE74_03035, A0A5C4U6G0)
  pyruvate + ATP = phosphoenolpyruvate + ADP + H(+) [RHEA:18157]
